Organism: Photobacterium proteolyticum. Proteins placed by automatic annotation (unreviewed entries).

Sub-pathway: (S)-malate from isocitrate
Step 2 of 2: malate synthase (EC 2.3.3.9). Genes: BIT28_17835 (A0A1Q9GML2)
  glyoxylate + acetyl-CoA + H2O = (S)-malate + CoA + H(+) [RHEA:18181]

Pathway: glyoxylate cycle (carbohydrate metabolism) in Photobacterium proteolyticum.
